anaerobic energy metabolism (invertebrates, mitochondrial) in Pylaiella littoralis
Subsystem of 16bestgem Pylaiella littoralis, a genome-scale metabolic model of Pylaiella littoralis. It holds 7 reactions and 37 genes.

1. (S)-Malate:NADP+ oxidoreductase(oxaloacetate-decarboxylating) (1.1.1.39-RXN)
   (S)-malate + NAD+ => NADH + pyruvate + CO2  (cytosol)
   Genes: (P_littoralis_Contig149_1_3) or (P_littoralis_Contig203_76_2) or (P_littoralis_Contig642_16_1) or (P_littoralis_Contig187_1_1)

2. pyruvate dehydrogenase (NAD+) (PYRUVDEH-RXN)
   pyruvate + NAD+ + coenzyme A => acetyl-CoA + CO2 + NADH  (cytosol)
   Genes: (P_littoralis_Contig6_202_1) or (P_littoralis_Contig329_52_3) or (P_littoralis_Contig95_5_1) or (P_littoralis_Contig2_289_1) or (P_littoralis_Contig15_198_2)

3. (S)-Malate hydro-lyase (FUMHYDR-RXN)
   (S)-malate <=> fumarate + H2O  (cytosol)
   Genes: (P_littoralis_Contig750_8_1) or (P_littoralis_Contig11_9_2) or (P_littoralis_Contig923_16_5)

4. RXN-14963
   a rhodoquinol + fumarate => a rhodoquinone + succinate  (cytosol)
   Genes: (P_littoralis_Contig588_37_1) or (P_littoralis_Contig35_190_1) or (P_littoralis_Contig980_15_1) or (P_littoralis_Contig1204_7_1)

5. Succinate:CoA ligase (ADP-forming) (SUCCCOASYN-RXN)
   succinate + coenzyme A + ATP <=> ADP + phosphate + succinyl-CoA  (cytosol)
   Genes: (P_littoralis_Contig1074_11_1) or (P_littoralis_Contig573_34_1)

6. (R)-2-Methyl-3-oxopropanoyl-CoA CoA-carbonylmutase (METHYLMALONYL-COA-MUT-RXN)
   (R)-methylmalonyl-CoA <=> succinyl-CoA  (cytosol)
   Genes: (P_littoralis_Contig226_39_11 and P_littoralis_Contig226_39_9) or (P_littoralis_Contig165_57_9) or (P_littoralis_Contig634_3_6) or (P_littoralis_Contig128_49_1) or (P_littoralis_Contig562_28_68) or (P_littoralis_Contig720_9_1) or (P_littoralis_Contig39_158_2) or (P_littoralis_Contig369_31_2) or (P_littoralis_Contig67_114_1)

7. Propanoyl-CoA:carbon-dioxide ligase (ADP-forming) (PROPIONYL-COA-CARBOXY-RXN)
   ATP + propanoyl-CoA + hydrogencarbonate <=> H+ + (S)-methylmalonyl-CoA + phosphate + ADP  (cytosol)
   Genes: (P_littoralis_Contig65_62_3) or (P_littoralis_Contig2_106_1) or (P_littoralis_Contig768_24_12) or (P_littoralis_Contig1583_1_1) or (P_littoralis_Contig372_25_11) or (P_littoralis_Contig2_106_1 and P_littoralis_Contig333_9_1 and P_littoralis_Contig67_35_5) or (P_littoralis_Contig613_35_2) or (P_littoralis_Contig535_15_1)